Pyridoxal 5'-phosphate salvage in Nonomuraea montanisoli

Class: Cofactor metabolism. Proteins placed by automatic annotation (unreviewed entries).

Sub-pathway: pyridoxal 5'-phosphate from pyridoxine 5'-phosphate
Step 1 of 1: pyridoxal 5'-phosphate synthase (EC 1.4.3.5). Genes: pdxH (HTZ77_42700, A0A7Y6IJM0)
  pyridoxine 5'-phosphate + O2 = pyridoxal 5'-phosphate + H2O2 [RHEA:15149]
  pyridoxamine 5'-phosphate + O2 + H2O = pyridoxal 5'-phosphate + H2O2 + NH4(+) [RHEA:15817]
